Lipopolysaccharide biosynthesis in Neorhizobium galegae bv. orientalis str. HAMBI 540

Class: Bacterial outer membrane biogenesis. Proteins placed by automatic annotation (unreviewed entries).

Member: 3-deoxy-8-phosphooctulonate synthase (EC 2.5.1.55). Genes: kdsA (RG540_CH15950, A0A068SNB5)
  D-arabinose 5-phosphate + phosphoenolpyruvate + H2O = 3-deoxy-alpha-D-manno-2-octulosonate-8-phosphate + phosphate [RHEA:14053]
